Protein translocation > chloroplast > thylakoid membrane SRP insertion system > SRP43-SRP54 transit complex
Populus trichocarpa, MapMan bin assignment (PLAZA 5.0)

Identifier: 23.1.7.3
Parent bin: Protein translocation > chloroplast > thylakoid membrane SRP insertion system
Child terms with annotated genes: Protein translocation > chloroplast > thylakoid membrane SRP insertion system > SRP43-SRP54 transit complex > component cpSRP43 (1); Protein translocation > chloroplast > thylakoid membrane SRP insertion system > SRP43-SRP54 transit complex > component cpSRP54 (2)

Protein translocation > chloroplast > thylakoid membrane SRP insertion system > SRP43-SRP54 transit complex > component cpSRP43 (1):
- LOC7472092 (signal recognition particle 43 kDa protein, chloroplastic)

Protein translocation > chloroplast > thylakoid membrane SRP insertion system > SRP43-SRP54 transit complex > component cpSRP54 (2):
LOC7465265, LOC7492249
